EMBL GEMs Gracilibacillus orientalis CGMCC 1 4250: Glyoxylate Metabolism
Organism: Gracilibacillus orientalis CGMCC 1 4250
3 reactions and 3 genes.
The model file names no subsystems; reactions are grouped by the subsystem or pathway that their identifiers have in BiGG, VMH, KEGG or MetaCyc, so a group may be only a fragment of its pathway.

reaction | equation | compartment | EC | gene rule | PMID
GLYCK: Glycerate kinase | ATP + (R)-Glycerate → 3-Phospho-D-glycerate + ADP + H+ | cytosol | 2.7.1.31 | WP_091481456.1 | -
GLYCLTDx: Glycolate dehydrogenase (NAD) | Glyoxylate + H+ + NADH → Glycolate + NAD+ | cytosol | 1.1.1.79 | WP_091482020.1 or WP_091484064.1 | -
GLYCLTDy: Glycolate dehydrogenase (NADP) | Glyoxylate + H+ + NADPH → Glycolate + NADP+ | cytosol | 1.1.1.79 | WP_091482020.1 or WP_091484064.1 | -

Genes: WP_091481456.1, WP_091482020.1, WP_091484064.1